Organism: Cladophialophora immunda. Proteins placed by automatic annotation (unreviewed entries).

Sub-pathway: 2-oxobutanoate from L-threonine
Step 1 of 1: threonine ammonia-lyase (EC 4.3.1.19). Genes: PV07_05478 (A0A0D2CEZ8)
  L-threonine = 2-oxobutanoate + NH4(+) [RHEA:22108]

Sub-pathway: L-isoleucine from 2-oxobutanoate
Step 1 of 4: acetolactate synthase (EC 2.2.1.6). Genes: PV07_12007 (A0A0D2BXI9)
  2 pyruvate + H(+) = (2S)-2-acetolactate + CO2 [RHEA:25249]
Step 2 of 4: ketol-acid reductoisomerase (NADP(+)) (EC 1.1.1.86); ketol-acid reductoisomerase [NAD(P)(+)] (EC 1.1.1.383). Genes: PV07_07748 (A0A0D2CWT3)
  (2R)-2,3-dihydroxy-3-methylbutanoate + NADP(+) = (2S)-2-acetolactate + NADPH + H(+) [RHEA:22068]
  (2R,3R)-2,3-dihydroxy-3-methylpentanoate + NADP(+) = (S)-2-ethyl-2-hydroxy-3-oxobutanoate + NADPH + H(+) [RHEA:13493]
Step 3 of 4: dihydroxy-acid dehydratase (EC 4.2.1.9). Genes: PV07_06027 (A0A0D2AYA2)
  (2R)-2,3-dihydroxy-3-methylbutanoate = 3-methyl-2-oxobutanoate + H2O [RHEA:24809]
  (2R,3R)-2,3-dihydroxy-3-methylpentanoate = (S)-3-methyl-2-oxopentanoate + H2O [RHEA:27694]
Step 3 of 4: dihydroxy-acid dehydratase (EC 4.2.1.9). Genes: PV07_08250 (A0A0D2CEC8)
  (2R,3R)-2,3-dihydroxy-3-methylpentanoate = (S)-3-methyl-2-oxopentanoate + H2O [RHEA:27694]
  (2R)-2,3-dihydroxy-3-methylbutanoate = 3-methyl-2-oxobutanoate + H2O [RHEA:24809]

Not placed at a step:
Other members. Genes: PV07_06462 (A0A0D2C654)

Pathway: L-isoleucine biosynthesis (amino-acid biosynthesis) in Cladophialophora immunda.
